Organism: Medicago truncatula
Source: MapMan bin assignment (PLAZA 5.0)

Genes assigned to this bin (1):
- Medtr1g059650

MapMan bin: Vesicle trafficking > endocytic trafficking > Retromer-mediated protein recycling > regulatory factor (SNX1)
Identifier: 22.4.2.2
Parent bin: Vesicle trafficking > endocytic trafficking > Retromer-mediated protein recycling
